AMZ2: predicted functional interactions
Reactome functional interaction network. Organism: Homo sapiens.

AMZ2 has a predicted functional interaction (classifier score) with CTSO (0.91).